Organism: Chlamydomonas reinhardtii
Source: MapMan bin assignment (PLAZA 5.0)

Control (23):
- CHLRE_07g355250v5 (uncharacterized protein)
- CHLRE_06g255450v5 (uncharacterized protein)
- CHLRE_08g372550v5 (uncharacterized protein)
- CHLRE_13g570150v5 (uncharacterized protein)
- CHLRE_04g213904v5 (uncharacterized protein)
- CHLRE_07g355400v5 (uncharacterized protein)
- CHLRE_08g385850v5 (uncharacterized protein)
- CHLRE_14g632783v5 (uncharacterized protein)
- CHLRE_07g321650v5 (uncharacterized protein)
- CHLRE_01g052300v5 (uncharacterized protein)
- CHLRE_02g089608v5 (uncharacterized protein)
- CHLRE_03g180350v5 (uncharacterized protein)
- CHLRE_02g118050v5 (uncharacterized protein)
- CHLRE_03g174476v5 (uncharacterized protein)
- CHLRE_13g563150v5 (uncharacterized protein)
- CHLRE_13g575650v5 (uncharacterized protein)
- CHLRE_03g207900v5 (uncharacterized protein)
- CHLRE_09g388000v5 (uncharacterized protein)
- CHLRE_07g323000v5 (uncharacterized protein)
- CHLRE_14g613900v5 (uncharacterized protein)
- CHLRE_10g465900v5 (uncharacterized protein)
- CHLRE_11g481800v5 (uncharacterized protein)
- CHLRE_03g159581v5 (uncharacterized protein)

DNA replication (52):
- CHLRE_03g179961v5 (uncharacterized protein)
- CHLRE_03g163300v5 (uncharacterized protein)
- CHLRE_04g214350v5 (uncharacterized protein)
- CHLRE_07g312350v5 (uncharacterized protein)
- CHLRE_07g325716v5 (uncharacterized protein)
- CHLRE_06g295700v5 (uncharacterized protein)
- CHLRE_02g084800v5 (uncharacterized protein)
- CHLRE_06g251800v5 (uncharacterized protein)
- CHLRE_01g019750v5 (uncharacterized protein)
- CHLRE_03g161050v5 (uncharacterized protein)
- CHLRE_16g679950v5 (uncharacterized protein)
- CHLRE_06g293000v5 (uncharacterized protein)
- CHLRE_17g701350v5 (uncharacterized protein)
- CHLRE_07g338000v5 (uncharacterized protein)
- CHLRE_17g726500v5 (uncharacterized protein)
- CHLRE_01g015250v5 (uncharacterized protein)
- CHLRE_08g374050v5 (uncharacterized protein)
- CHLRE_07g320800v5 (uncharacterized protein)
- CHLRE_03g145687v5 (uncharacterized protein)
- CHLRE_06g285650v5 (uncharacterized protein)
- CHLRE_07g351400v5 (uncharacterized protein)
- CHLRE_03g202250v5 (uncharacterized protein)
- CHLRE_07g355200v5 (uncharacterized protein)
- CHLRE_06g251750v5 (uncharacterized protein)
- CHLRE_17g718850v5 (uncharacterized protein)
- CHLRE_01g017450v5 (uncharacterized protein)
- CHLRE_08g378100v5 (uncharacterized protein)
- CHLRE_12g527300v5 (uncharacterized protein)
- CHLRE_03g178650v5 (uncharacterized protein)
- CHLRE_16g665950v5 (uncharacterized protein)
- CHLRE_04g213652v5 (uncharacterized protein)
- CHLRE_07g341800v5 (uncharacterized protein)
- CHLRE_07g316850v5 (uncharacterized protein)
- CHLRE_01g029100v5 (uncharacterized protein)
- CHLRE_06g292950v5 (uncharacterized protein)
- CHLRE_09g393600v5 (uncharacterized protein)
- CHLRE_06g270250v5 (uncharacterized protein)
- CHLRE_02g100000v5 (uncharacterized protein)
- CHLRE_07g312100v5 (uncharacterized protein)
- CHLRE_10g455850v5 (uncharacterized protein)
- CHLRE_10g424200v5 (uncharacterized protein)
- CHLRE_03g199400v5 (uncharacterized protein)
- CHLRE_12g515850v5 (uncharacterized protein)
- CHLRE_01g009250v5 (uncharacterized protein)
- CHLRE_12g521200v5 (uncharacterized protein)
- CHLRE_07g343850v5 (uncharacterized protein)
- CHLRE_01g030150v5 (uncharacterized protein)
- CHLRE_12g528200v5 (uncharacterized protein)
- CHLRE_10g455600v5 (uncharacterized protein)
- CHLRE_07g337150v5 (uncharacterized protein)
- CHLRE_03g178600v5 (uncharacterized protein)
- CHLRE_01g023150v5 (uncharacterized protein)

Mitosis and meiosis (57):
- CHLRE_01g008450v5 (uncharacterized protein)
- CHLRE_01g022000v5 (uncharacterized protein)
- CHLRE_01g029200v5 (uncharacterized protein)
- CHLRE_02g079250v5 (uncharacterized protein)
- CHLRE_02g086650v5 (uncharacterized protein)
- CHLRE_02g098300v5 (uncharacterized protein)
- CHLRE_02g100000v5 (uncharacterized protein)
- CHLRE_02g102500v5 (uncharacterized protein)
- CHLRE_02g105050v5 (uncharacterized protein)
- CHLRE_02g117150v5 (uncharacterized protein)
- CHLRE_03g161500v5 (uncharacterized protein)
- CHLRE_03g187700v5 (uncharacterized protein)
- CHLRE_03g192550v5 (uncharacterized protein)
- CHLRE_03g208833v5 (uncharacterized protein)
- CHLRE_04g215750v5 (uncharacterized protein)
- CHLRE_04g219750v5 (uncharacterized protein)
- CHLRE_04g227750v5 (uncharacterized protein)
- CHLRE_05g241150v5 (uncharacterized protein)
- CHLRE_06g262800v5 (uncharacterized protein)
- CHLRE_06g278269v5 (uncharacterized protein)
- CHLRE_06g278850v5 (uncharacterized protein)
- CHLRE_06g284400v5 (uncharacterized protein)
- CHLRE_07g341700v5 (uncharacterized protein)
- CHLRE_08g362500v5 (uncharacterized protein)
- CHLRE_08g365351v5 (uncharacterized protein)
- CHLRE_08g380400v5 (uncharacterized protein)
- CHLRE_09g386700v5 (uncharacterized protein)
- CHLRE_09g399911v5 (uncharacterized protein)
- CHLRE_09g406851v5 (uncharacterized protein)
- CHLRE_09g408900v5 (uncharacterized protein)
- CHLRE_09g412450v5 (uncharacterized protein)
- CHLRE_10g432500v5 (uncharacterized protein)
- CHLRE_10g445650v5 (uncharacterized protein)
- CHLRE_10g446650v5 (uncharacterized protein)
- CHLRE_10g452550v5 (uncharacterized protein)
- CHLRE_10g460532v5 (uncharacterized protein)
- CHLRE_12g493400v5 (uncharacterized protein)
- CHLRE_12g532650v5 (uncharacterized protein)
- CHLRE_12g542400v5 (uncharacterized protein)
- CHLRE_12g555050v5 (uncharacterized protein)
- CHLRE_12g556650v5 (uncharacterized protein)
- CHLRE_12g556911v5 (uncharacterized protein)
- CHLRE_13g562950v5 (uncharacterized protein)
- CHLRE_13g566900v5 (uncharacterized protein)
- CHLRE_13g571850v5 (uncharacterized protein)
- CHLRE_13g576500v5 (uncharacterized protein)
- CHLRE_13g589300v5 (uncharacterized protein)
- CHLRE_13g590900v5 (uncharacterized protein)
- CHLRE_14g610000v5 (uncharacterized protein)
- CHLRE_16g651000v5 (uncharacterized protein)
- CHLRE_16g658600v5 (uncharacterized protein)
- CHLRE_16g660350v5 (uncharacterized protein)
- CHLRE_16g661450v5 (uncharacterized protein)
- CHLRE_16g681578v5 (uncharacterized protein)
- CHLRE_17g712450v5 (uncharacterized protein)
- CHLRE_17g718850v5 (uncharacterized protein)
- CHLRE_17g736400v5 (uncharacterized protein)

Cytokinesis (25):
CHLRE_01g010000v5 CHLRE_01g047900v5 CHLRE_02g097300v5 CHLRE_02g098950v5 CHLRE_02g099000v5 CHLRE_03g149800v5 CHLRE_03g160450v5 CHLRE_03g161750v5 CHLRE_03g199983v5 CHLRE_03g200600v5 CHLRE_04g220700v5 CHLRE_04g225900v5 CHLRE_05g245950v5 CHLRE_06g308950v5 CHLRE_09g398850v5 CHLRE_09g412750v5 CHLRE_10g439600v5 CHLRE_10g464100v5 CHLRE_11g467699v5 CHLRE_11g477300v5 CHLRE_12g508900v5 CHLRE_14g612000v5 CHLRE_16g656700v5 CHLRE_17g720500v5 CHLRE_17g741200v5

Organellar DNA replication (11):
CHLRE_02g091550v5, CHLRE_03g204900v5, CHLRE_04g218000v5, CHLRE_04g221650v5, CHLRE_07g314650v5, CHLRE_07g317908v5, CHLRE_08g363837v5, CHLRE_10g440750v5, CHLRE_10g442850v5, CHLRE_12g483700v5, CHLRE_12g483720v5

Organelle division (15):
CHLRE_15g635650v5, CHLRE_17g724150v5, CHLRE_05g233305v5, CHLRE_12g527950v5, CHLRE_09g402350v5, CHLRE_12g540500v5, CHLRE_12g519900v5, CHLRE_02g142186v5, CHLRE_14g616600v5, CHLRE_15g635200v5, CHLRE_10g433050v5, CHLRE_02g118600v5, CHLRE_17g720350v5, CHLRE_06g263300v5, CHLRE_12g522950v5

Germline development (1):
CHLRE_16g674852v5

MapMan bin: Cell cycle organisation
Identifier: 13
Child terms with annotated genes: Cell cycle organisation > cell cycle control (23); Cell cycle organisation > DNA replication (52); Cell cycle organisation > mitosis and meiosis (57); Cell cycle organisation > cytokinesis (25); Cell cycle organisation > organellar DNA replication (11); Cell cycle organisation > organelle division (15); Cell cycle organisation > germline development (1)
